A KEGG organism pathway
Organism: Dendronephthya gigantea (soft corals) (Eukaryotes > Animals > other Eumetazoa > Cnidarians)
Projected from a reference pathway through KEGG orthologs, so not all of it need apply to this organism.

Reaction sequence 1 (genes listed for only part of it)
Step 1: Acetyl-CoA <=> Acetoacetyl-CoA. 2 Acetyl-CoA <=> CoA + Acetoacetyl-CoA (R00238, EC 2.3.1.9). Catalysed by acetyl-CoA C-acetyltransferase: 114533847, 114537534.
Step 2: Acetoacetyl-CoA + Acetyl-CoA => (S)-3-Hydroxy-3-methylglutaryl-CoA. (S)-3-Hydroxy-3-methylglutaryl-CoA + CoA <=> Acetyl-CoA + H2O + Acetoacetyl-CoA (R01978, EC 2.3.3.10). Catalysed by hydroxymethylglutaryl-CoA synthase: 114526122, 114527789.
Step 3: (S)-3-Hydroxy-3-methylglutaryl-CoA => Acetoacetate + Acetyl-CoA. (S)-3-Hydroxy-3-methylglutaryl-CoA <=> Acetyl-CoA + Acetoacetate (R01360, EC 4.1.3.4). Catalysed by hydroxymethylglutaryl-CoA lyase: 114527478.
Step 4: Acetoacetate <=> (R)-3-Hydroxybutanoate. Reaction R01361. No gene is listed for this step.
Step 5: From the product of step 3: Acetoacetate => Acetone. Reaction R01366. No gene is listed for this step.

Reaction sequence 2 (genes listed for only part of it)
Step 1: L-Glutamate => 4-Aminobutanoate. Reaction R00261. No gene is listed for this step.
Step 2: 4-Aminobutanoate <=> Succinate semialdehyde. 4-Aminobutanoate + 2-Oxoglutarate <=> Succinate semialdehyde + L-Glutamate (R01648, EC 2.6.1.19). Catalysed by 4-aminobutyrate aminotransferase / (S)-3-amino-2-methylpropionate transaminase: 114519205.
Step 3: Succinate semialdehyde => Succinate. Succinate semialdehyde + NAD+ + H2O <=> Succinate + NADH + H+ (R00713, EC 1.2.1.24). Catalysed by succinate-semialdehyde dehydrogenase: 114521762, 114533470.

Further reactions
Acetoacetate <=> Acetoacetyl-CoA. Succinyl-CoA + Acetoacetate <=> Succinate + Acetoacetyl-CoA (R00410, EC 2.8.3.5). Catalysed by 3-oxoacid CoA-transferase: 114524141.
Acetoacetate => Acetoacetyl-CoA. ATP + Acetoacetate + CoA <=> AMP + Diphosphate + Acetoacetyl-CoA (R01357, EC 6.2.1.16). Catalysed by acetoacetyl-CoA synthetase: 114520381.
Butanoyl-CoA => Crotonoyl-CoA. Butanoyl-CoA + FAD <=> FADH2 + Crotonoyl-CoA (R01175, EC 1.3.8.1). Catalysed by butyryl-CoA dehydrogenase: 114523525.
Crotonoyl-CoA <=> (S)-3-Hydroxybutanoyl-CoA. (S)-3-Hydroxybutanoyl-CoA <=> Crotonoyl-CoA + H2O (R03026, EC 4.2.1.17). Catalysed by enoyl-CoA hydratase: 114530725; enoyl-CoA hydratase / long-chain 3-hydroxyacyl-CoA dehydrogenase: 114535097.
2-Oxoglutarate => 2-Hydroxyglutarate. 2-Hydroxyglutarate + FAD <=> 2-Oxoglutarate + FADH2 (R03534, EC 1.1.99.2). Catalysed by 2-hydroxyglutarate dehydrogenase: 114520068.

Name of this pathway: Butanoate metabolism - Dendronephthya gigantea (soft corals)
KEGG pathway dgt00650
Class: Metabolism > Carbohydrate metabolism
